Cell wall organisation > hemicellulose > xylan > biosynthesis
Solanum tuberosum, MapMan bin assignment (Mercator4 v7, UniTato)

Identifier: 21.2.2.1
Parent bin: Cell wall organisation > hemicellulose > xylan
Child terms with annotated genes: Cell wall organisation > hemicellulose > xylan > biosynthesis > galacturonosyltransferase *(GATL) (11); Cell wall organisation > hemicellulose > xylan > biosynthesis > glucuronosyltransferase activities (7); Cell wall organisation > hemicellulose > xylan > biosynthesis > xylosyltransferase activities (10); Cell wall organisation > hemicellulose > xylan > biosynthesis > xylan alpha-1,3-arabinosyltransferase (1)

Cell wall organisation > hemicellulose > xylan > biosynthesis > galacturonosyltransferase *(GATL) (11):
Soltu.DM.01G023630 Soltu.DM.01G039940 Soltu.DM.02G008890 Soltu.DM.02G029940 Soltu.DM.02G032380 Soltu.DM.04G034810 Soltu.DM.05G002580 Soltu.DM.05G006950 Soltu.DM.06G000680 Soltu.DM.09G022450 Soltu.DM.09G023870

Cell wall organisation > hemicellulose > xylan > biosynthesis > glucuronosyltransferase activities (7):
- Soltu.DM.01G038570
- Soltu.DM.01G038580
- Soltu.DM.04G025890
- Soltu.DM.04G033760
- Soltu.DM.04G033770
- Soltu.DM.11G008240
- Soltu.DM.11G020710

Cell wall organisation > hemicellulose > xylan > biosynthesis > xylosyltransferase activities (10):
- Soltu.DM.04G011070
- Soltu.DM.04G031620
- Soltu.DM.05G000310
- Soltu.DM.06G024660
- Soltu.DM.08G017820
- Soltu.DM.09G006300
- Soltu.DM.10G027330
- Soltu.DM.11G001200
- Soltu.DM.11G023870
- Soltu.DM.12G011440

Cell wall organisation > hemicellulose > xylan > biosynthesis > xylan alpha-1,3-arabinosyltransferase (1):
- Soltu.DM.03G033350
